Organism: Sisymbrium irio
Source: PlantRegMap
Method: promoter scan with the factor's binding motif, no further support

Genes with the motif in their promoter (416):
676725684, 676758000, 676727156, 676744506, 676761282, 676735652, 676794924, 676723748, 676762302, 676778376, 676717488, 676724406, 676736948, 676714448, 676712404, 676732948, 676759824, 676714484, 676731068, 676705112, 676709944, 676741950, 676758454, 676705110, 676706748,
676711332, 676784494, 676777842, 676703302, 676753514, 676785000, 676762200, 676742828, 676760762, 676741652, 676757580, 676747268, 676710016, 676766580, 676734864, 676718670, 676778096, 676708806, 676786574, 676705766, 676738530, 676739330, 676739926, 676786714, 676751928,
676788354, 676737502, 676778828, 676724534, 676776108, 676768334, 676760208, 676705422, 676716892, 676744070, 676702930, 676771826, 676735890, 676787736, 676759454, 676747436, 676759944, 676710114, 676773574, 676785580, 676772520, 676792300, 676727158, 676726126, 676744122,
676782796, 676773716, 676705004, 676779496, 676791368, 676785104, 676702638, 676739082, 676779578, 676733364, 676722844, 676713286, 676730780, 676777362, 676749430, 676718274, 676713098, 676759954, 676706896, 676788824, 676745400, 676794048, 676772508, 676772202, 676763808,
676709742, 676712124, 676704736, 676763218, 676712362, 676726158, 676780500, 676708010, 676719860, 676745244, 676758786, 676764112, 676743314, 676741730, 676772152, 676737696, 676780586, 676780194, 676773658, 676788174, 676701574, 676778036, 676777366, 676761730, 676727606,
676695928, 676789826, 676737974, 676737702, 676737178, 676705352, 676746520, 676777254, 676755952, 676711660, 676763062, 676786546, 676761110, 676698940, 676724630, 676730376, 676716142, 676734858, 676702714, 676751748, 676752928, 676737024, 676770956, 676751532, 676707160,
676760634, 676716750, 676735664, 676760482, 676736346, 676704508, 676759328, 676736294, 676745396, 676749012, 676760204, 676753386, 676784544, 676750504, 676705238, 676737518, 676750548, 676727924, 676709928, 676726512, 676784806, 676764852, 676706666, 676706426, 676778682,
676769410, 676782152, 676754634, 676711712, 676757098, 676715148, 676707474, 676791372, 676714532, 676768410, 676698832, 676726786, 676752380, 676711106, 676789342, 676788352, 676703196, 676761450, 676733408, 676764422, 676740010, 676794528, 676702296, 676779560, 676793262,
676748398, 676705064, 676712598, 676783758, 676707052, 676695488, 676695646, 676774286, 676708218, 676792844, 676746926, 676699396, 676727746, 676737076, 676699816, 676724202, 676770914, 676785390, 676750572, 676728784, 676783586, 676746284, 676785140, 676705684, 676744410,
676791470, 676726788, 676755066, 676737182, 676699292, 676773632, 676715298, 676743220, 676703632, 676709238, 676748630, 676754498, 676756994, 676705066, 676730990, 676721852, 676744352, 676735824, 676757998, 676737972, 676760312, 676725104, 676793218, 676747180, 676698764,
676707650, 676747352, 676756688, 676789012, 676739442, 676768632, 676762622, 676786384, 676790716, 676743562, 676696454, 676779394, 676704506, 676776016, 676754446, 676766464, 676723504, 676697782, 676744888, 676747812, 676715128, 676734900, 676780570, 676760766, 676746426,
676710546, 676707172, 676700826, 676740188, 676706546, 676733106, 676765444, 676756488, 676763644, 676789318, 676703612, 676753418, 676716454, 676724258, 676777852, 676724282, 676783214, 676756866, 676705584, 676737026, 676696530, 676775664, 676770358, 676788288, 676735250,
676701640, 676745288, 676775110, 676702034, 676732200, 676711878, 676729230, 676743256, 676719402, 676728294, 676733586, 676724200, 676773766, 676755916, 676705108, 676713746, 676781636, 676751744, 676704828, 676788640, 676753330, 676730076, 676697900, 676729968, 676727458,
676758012, 676705844, 676792744, 676746784, 676718832, 676756390, 676748262, 676764746, 676749354, 676722598, 676718830, 676793906, 676727020, 676721824, 676712502, 676702048, 676724260, 676760308, 676793522, 676773800, 676720630, 676701526, 676758226, 676711714, 676725876,
676790288, 676794348, 676754632, 676791124, 676745606, 676722492, 676775102, 676726124, 676743794, 676771270, 676721982, 676764120, 676752004, 676747612, 676723890, 676772604, 676794922, 676789560, 676711288, 676754250, 676779618, 676770240, 676743258, 676749134, 676696384,
676706390, 676791020, 676776278, 676758154, 676737548, 676734488, 676786898, 676749770, 676778332, 676750340, 676725570, 676784490, 676781304, 676706912, 676743186, 676745032, 676717520, 676786900, 676711334, 676737164, 676749772, 676767808, 676771076, 676767114, 676766418,
676701776, 676705420, 676739124, 676716954, 676727348, 676767198, 676790212, 676768758, 676716890, 676747378, 676768744, 676718518, 676726784, 676788168, 676702246, 676773802

Regulon: 676723262 targets
